Streptomycin biosynthesis - Oceanobacillus sp. 143
KEGG pathway ocb00521
Organism: Oceanobacillus sp. 143 (Prokaryotes > Bacteria > Bacillati > Bacillota)
The steps and any description are KEGG's general ones. This genome's genes are matched to them by orthology.
Class: Metabolism > Biosynthesis of other secondary metabolites

Streptomycin is an aminocyclitol-aminoglycoside antibiotic produced by Streptomyces griseus. Streptomycin consists of aminocyclitol (streptidine), 6-deoxyhexose (streptose), and N-methyl-L-glucosamine moieties, which are formed by independent biosynthetic pathways. All of the moieties are derived from D-glucose. The streptidine moiety is synthesized via myo-inositol, which is then oxidized at C-1 and transaminated to give scyllo-inosamine. After phosphorylation, the compound is transamidinated by arginine. The same procedure is repeated at the C-3 position. The streptose moiety is made from D-glucose via a dTDP-glucose pathway. The exact biosynthetic route for the N-methyl-L-glucosamine moiety is unknown, though the biosynthetic gene cluster have been proposed.

Reactions
  1D-myo-Inositol 3-phosphate => myo-Inositol. 1D-myo-Inositol 3-phosphate + H2O <=> myo-Inositol + Orthophosphate (R01187, EC 3.1.3.25). Catalysed by myo-inositol-1(or 4)-monophosphatase: CV093_21305.
  D-Glucose => D-Glucose 6-phosphate. ATP + D-Glucose <=> ADP + D-Glucose 6-phosphate (R00299, EC 2.7.1.2). Catalysed by glucokinase: CV093_17820.
